# Oxidative phosphorylation - Protobothrops mucrosquamatus (Taiwan habu)
KEGG pathway pmur00190
Organism: Protobothrops mucrosquamatus (Taiwan habu) (Eukaryotes > Animals > Reptiles > Squamata)
Genes are placed on KEGG's reference pathway by orthology. The organism may not use every step.
Class: Metabolism > Energy metabolism

Reactions:
* Succinate + Quinone => Fumarate + Hydroquinone. Quinone + Succinate <=> Hydroquinone + Fumarate (R02164, EC 1.3.5.1). Catalysed by succinate dehydrogenase (ubiquinone) flavoprotein subunit: SDHA (107289374); succinate dehydrogenase (ubiquinone) iron-sulfur subunit: SDHB (107297006); succinate dehydrogenase (ubiquinone) cytochrome b560 subunit: SDHC (107292424); succinate dehydrogenase (ubiquinone) membrane anchor subunit: SDHD (107284502).
* Ubiquinone + NADH + H+ => Ubiquinol + NAD+. Ubiquinone + NADH + H+ + 4 H+ <=> Ubiquinol + NAD+ + 4 H+ (R11945, EC 7.1.1.2). Catalysed by NADH-ubiquinone oxidoreductase chain 1: ND1 (15822643); NADH-ubiquinone oxidoreductase chain 2: ND2 (15822631); NADH-ubiquinone oxidoreductase chain 3: ND3 (15822637); NADH-ubiquinone oxidoreductase chain 4: ND4 (15822639); NADH-ubiquinone oxidoreductase chain 4L: ND4L (15822638); NADH-ubiquinone oxidoreductase chain 5: ND5 (15822640); NADH-ubiquinone oxidoreductase chain 6: ND6 (15822641); NADH dehydrogenase (ubiquinone) Fe-S protein 1: NDUFS1 (107290438); NADH dehydrogenase (ubiquinone) Fe-S protein 2: NDUFS2 (107299346), 107301014; NADH dehydrogenase (ubiquinone) Fe-S protein 3: NDUFS3 (107292936); NADH dehydrogenase (ubiquinone) Fe-S protein 7: NDUFS7 (107282877); NADH dehydrogenase (ubiquinone) Fe-S protein 8: 107296169; NADH dehydrogenase (ubiquinone) flavoprotein 1: NDUFV1 (107290801); NADH dehydrogenase (ubiquinone) flavoprotein 2: NDUFV2 (107285984).
* Ubiquinone + Succinate <=> Ubiquinol + Fumarate (R13223, EC 1.3.5.1). Catalysed by succinate dehydrogenase (ubiquinone) flavoprotein subunit: SDHA; succinate dehydrogenase (ubiquinone) iron-sulfur subunit: SDHB.

Other genes on the map:
* 107290105: ubiquinol-cytochrome c reductase iron-sulfur subunit [K00411; EC 7.1.1.8]
* 107294684: ubiquinol-cytochrome c reductase cytochrome c1 subunit [K00413]
* 107295486: cytochrome b-c1 complex subunit 1, mitochondrial [K00414]
* 107292094: cytochrome b-c1 complex subunit 2, mitochondrial [K00415]
* 107283600: ubiquinol-cytochrome c reductase subunit 6 [K00416]
* 107290730: ubiquinol-cytochrome c reductase subunit 7 [K00417]
* 107299348: ubiquinol-cytochrome c reductase subunit 8 [K00418]
* 107288818: ubiquinol-cytochrome c reductase subunit 9 [K00419]
* PPA1 (107296305): inorganic pyrophosphatase [K01507; EC 3.6.1.1]
* PPA2 (107302812): inorganic pyrophosphatase [K01507; EC 3.6.1.1]
* ATP4A (107292625): H+/K+-exchanging ATPase subunit alpha [K01542; EC 7.2.2.19]
* ATP4B (107290450): H+/K+-exchanging ATPase subunit beta [K01543; EC 7.2.2.19]
* ATP12A (107286485): non-gastric H+/K+-exchanging ATPase [K01544; EC 7.2.2.19]
* ATP6 (15822635): F-type H+-transporting ATPase subunit a [K02126]
* ATP5PB (107292267): F-type H+-transporting ATPase subunit b [K02127]
* ATP5MC1 (107282622): F-type H+-transporting ATPase subunit c [K02128]
* ATP5MC3 (107301383): F-type H+-transporting ATPase subunit c [K02128]
* ATP5MC2 (107303067): F-type H+-transporting ATPase subunit c [K02128]
* ATP5ME (107292178): F-type H+-transporting ATPase subunit e [K02129]
* 107298671: F-type H+-transporting ATPase subunit e [K02129]
* ATP5MF (114923519): F-type H+-transporting ATPase subunit f [K02130]
* ATP5PF (107292283): F-type H+-transporting ATPase subunit 6 [K02131]
* ATP5F1A (107295901): F-type H+-transporting ATPase subunit alpha [K02132]
* ATP5F1B (107290974): F-type H+-transporting ATPase subunit beta [K02133; EC 7.1.2.2]
* ATP5F1D (107282876): F-type H+-transporting ATPase subunit delta [K02134]
* ATP5F1E (107294713): F-type H+-transporting ATPase subunit epsilon [K02135]
* ATP5F1C (107296590): F-type H+-transporting ATPase subunit gamma [K02136]
* ATP5PO (107293889): F-type H+-transporting ATPase subunit O [K02137]
* ATP5PD (107286651): F-type H+-transporting ATPase subunit d [K02138]
* ATP5MG (107284803): F-type H+-transporting ATPase subunit g [K02140]
* ATP6V1H (107291185): V-type proton ATPase subunit H [K02144]
* ATP6V1A (107284113): V-type H+-transporting ATPase subunit A [K02145; EC 7.1.2.2]
* 107293815: V-type H+-transporting ATPase subunit A [K02145; EC 7.1.2.2]
* ATP6V0D1 (107284169): V-type proton ATPase subunit d 1 [K02146]
* ATP6V0D2 (107284959): V-type proton ATPase subunit d 2 [K02146]
* ATP6V1B2 (107297460): V-type H+-transporting ATPase subunit B [K02147]
* 107299016: V-type H+-transporting ATPase subunit B [K02147]
* 107299386: V-type H+-transporting ATPase subunit B [K02147]
* ATP6V1C1 (107287824): V-type H+-transporting ATPase subunit C [K02148]
* ATP6V1C2 (107294778): V-type H+-transporting ATPase subunit C [K02148]
* ATP6V1D (107285844): V-type H+-transporting ATPase subunit D [K02149]
* ATP6V1E1 (107292280): V-type H+-transporting ATPase subunit E [K02150]
* ATP6V1F (107298382): V-type H+-transporting ATPase subunit F [K02151]
* ATP6V1G3 (107287604): V-type H+-transporting ATPase subunit G [K02152]
* ATP6V1G1 (107294125): V-type H+-transporting ATPase subunit G [K02152]
* ATP6V1G2 (107298254): V-type H+-transporting ATPase subunit G [K02152]
* 107287732: V-type H+-transporting ATPase subunit e [K02153]
* ATP6V0E1 (107289861): V-type H+-transporting ATPase subunit e [K02153]
* ATP6V0A1 (107282653): V-type proton ATPase 116 kDa subunit a [K02154]
* ATP6V0A2 (107285456): V-type proton ATPase 116 kDa subunit a [K02154]
* ATP6V0A4 (107291333): V-type proton ATPase 116 kDa subunit a [K02154]
* TCIRG1 (107293634): V-type proton ATPase 116 kDa subunit a [K02154]
* ATP6V0C (107292229): V-type proton ATPase 16 kDa proteolipid subunit [K02155]
* 107300543: cytochrome c oxidase subunit 1 [K02256; EC 7.1.1.9]
* COX1 (15822632): cytochrome c oxidase subunit 1 [K02256; EC 7.1.1.9]
* 107289572: heme o synthase [K02257; EC 2.5.1.141]
* 107302742: cytochrome c oxidase assembly protein subunit 11 [K02258]
* COX15 (107287730): heme a synthase [K02259; EC 1.17.99.9]
* 107286223: cytochrome c oxidase assembly protein subunit 17 [K02260]
* 107301994: cytochrome c oxidase subunit 2 [K02261]
* COX2 (15822633): cytochrome c oxidase subunit 2 [K02261]
* COX3 (15822636): cytochrome c oxidase subunit 3 [K02262]
* 107288246: cytochrome c oxidase subunit 4 [K02263]
* 107293393: cytochrome c oxidase subunit 5a [K02264]
* 107287968: cytochrome c oxidase subunit 5b [K02265]
* 107296294: cytochrome c oxidase subunit 6A, mitochondrial-like [K02266]
* 107297513: cytochrome c oxidase subunit 6A, mitochondrial [K02266]
* 107300725: cytochrome c oxidase subunit 6A2, mitochondrial [K02266]
* 107285241: cytochrome c oxidase subunit 6c [K02268]
* 107291980: cytochrome c oxidase subunit 7A2, mitochondrial [K02270]
* 107284632: cytochrome c oxidase subunit 7b [K02271]
* 107302093: cytochrome c oxidase subunit 7c [K02272]
* ATP6V0B (107283442): V-type proton ATPase 21 kDa proteolipid subunit isoform X1 [K03661]
* ATP6AP1 (107286697): V-type proton ATPase subunit S1 [K03662]
* 107293157: V-type proton ATPase subunit S1-like [K03662]
* NDUFS4 (107293719): NADH dehydrogenase (ubiquinone) Fe-S protein 4 [K03937]
* NDUFS5 (107283741): NADH dehydrogenase (ubiquinone) Fe-S protein 5 [K03938]
* NDUFS6 (107293238): NADH dehydrogenase (ubiquinone) Fe-S protein 6 [K03939]
* NDUFV3 (107296829): NADH dehydrogenase (ubiquinone) flavoprotein 3 [K03944]
* NDUFA2 (107283666): NADH dehydrogenase (ubiquinone) 1 alpha subcomplex subunit 2 [K03946]
* COXFA4 (107298969): NADH dehydrogenase (ubiquinone) 1 alpha subcomplex subunit 4 [K03948]
* 107299102: NADH dehydrogenase (ubiquinone) 1 alpha subcomplex subunit 4 [K03948]
* NDUFA5 (107293109): NADH dehydrogenase (ubiquinone) 1 alpha subcomplex subunit 5 [K03949]
* NDUFA6 (107285345): NADH dehydrogenase (ubiquinone) 1 alpha subcomplex subunit 6 [K03950]
* NDUFA7 (107299612): NADH dehydrogenase (ubiquinone) 1 alpha subcomplex subunit 7 [K03951]
* 107301080: NADH dehydrogenase (ubiquinone) 1 alpha subcomplex subunit 7 [K03951]
* NDUFA8 (107295064): NADH dehydrogenase (ubiquinone) 1 alpha subcomplex subunit 8 [K03952]
* NDUFA9 (107300260): NADH dehydrogenase (ubiquinone) 1 alpha subcomplex subunit 9 [K03953]
* 107300806: NADH dehydrogenase (ubiquinone) 1 alpha subcomplex subunit 9 [K03953]
* NDUFA10 (107283266): NADH dehydrogenase (ubiquinone) 1 alpha subcomplex subunit 10 [K03954]
* NDUFA11 (107282276): NADH dehydrogenase (ubiquinone) 1 alpha subcomplex subunit 11 [K03956]
* NDUFB1 (114923410): NADH dehydrogenase (ubiquinone) 1 beta subcomplex subunit 1 [K03957]
* NDUFB2 (107288687): NADH dehydrogenase (ubiquinone) 1 beta subcomplex subunit 2 [K03958]
* NDUFB3 (107291757): NADH dehydrogenase (ubiquinone) 1 beta subcomplex subunit 3 [K03959]
* NDUFB4 (107284121): NADH dehydrogenase (ubiquinone) 1 beta subcomplex subunit 4 [K03960]
* NDUFB5 (107292416): NADH dehydrogenase (ubiquinone) 1 beta subcomplex subunit 5 [K03961]
* NDUFB6 (107296097): NADH dehydrogenase (ubiquinone) 1 beta subcomplex subunit 6 [K03962]
* NDUFB7 (107292470): NADH dehydrogenase (ubiquinone) 1 beta subcomplex subunit 7 [K03963]
* NDUFB8 (107292982): NADH dehydrogenase (ubiquinone) 1 beta subcomplex subunit 8 [K03964]
* NDUFB9 (107283768): NADH dehydrogenase (ubiquinone) 1 beta subcomplex subunit 9 [K03965]
* NDUFB10 (107287715): NADH dehydrogenase (ubiquinone) 1 beta subcomplex subunit 10 [K03966]
* 107297260: NADH dehydrogenase [ubiquinone] 1 subunit C2 [K03968]
* 107282765: cytochrome c [K08738]
* NDUFB11 (107295807): NADH dehydrogenase (ubiquinone) 1 beta subcomplex subunit 11 [K11351]
* NDUFA12 (107284669): NADH dehydrogenase (ubiquinone) 1 alpha subcomplex subunit 12 [K11352]
* NDUFA13 (107285289): NADH dehydrogenase (ubiquinone) 1 alpha subcomplex subunit 13 [K11353]
* LHPP (107301475): phospholysine phosphohistidine inorganic pyrophosphate phosphatase [K11725; EC 3.6.1.1, 3.1.3.-]

Modules complete in this genome:
* NADH:ubiquinone oxidoreductase, mitochondria (M00142)
* NADH dehydrogenase (ubiquinone) Fe-S protein/flavoprotein complex, mitochondria (M00143)
* Succinate dehydrogenase (ubiquinone) (M00148)
* Cytochrome bc1 complex respiratory unit (M00151)
* V-type ATPase, eukaryotes (M00160)
